Exchange and demand reactions in Catenovulum maritimum Q1
Subsystem of EMBL GEMs Catenovulum maritimum Q1, a genome-scale metabolic model of Catenovulum maritimum Q1. It holds 182 reactions.

Boundary reactions, extracellular space, both ways: (S)-Propane-1,2-diol; D-Glucose; H2O; H+; Bicarbonate; 2-Phosphoglycolate; 3,4-Dihydroxyphenylacetaldehyde; L-Leucine; 3-Hydroxypropanoate; 3-Methylbutanoic acid; L-alanine-D-glutamate-meso-2,6-diaminoheptanedioate; L-Alanine; Chloride; L-alanine-D-glutamate-meso-2,6-diaminoheptanedioate-D-alanine; 5-Methylthio-D-ribose; Dextrin; Starch; L-Arabinose; Acetaldehyde; Acetate; Choline; Phosphate; Ammonium; Agmatine; L-Malate; D-Alanyl-D-alanine; L-Asparagine; D-Alanine; L-Glutamine; Glycine; L-Serine; L-Threonine; L-Arginine; Maltose; Amylose (n=300 repeat units, alpha-1,4-glc); N-Acetyl-D-glucosamine(anhydrous)N-Acetylmuramic acid; D Arabinose; Fe3+; L-Lysine; Ornithine; L-Aspartate; Arsenite; Arsenate; Potassium; L-Proline; Methanol; Butanesulfonate; Butyrate (n-C4:0); Benzoate; Calcium; 1,5-Diaminopentane; Choline sulfate; N,N'-diacetylchitobiose; Citrate; Magnesium; Mn2+; Co2+; Zinc; Succinate; Formate; Cold adapted KDO(2)-lipid (A); Oxalate; CO2; Core oligosaccharide lipid A; Cu2+; Cyanate; O2; L-Glutamate; Cytidine; Decanoate (n-C10:0); 2-Dehydro-3-deoxy-D-gluconate; Dihydroxyacetone; Dimethyl sulfide; Dimethyl sulfoxide; Dopamine; D-Galacturonate; Ethanol; H2; Formaldehyde; Fe2+; Enterochelin; Fe-enterobactin; D-Fructose; Fumarate; Sn-Glycero-3-phosphocholine; Sn-Glycero-3-phosphoethanolamine; Glycerophosphoglycerol; Sn-Glycero-3-phospho-1-inositol; Glycerophosphoserine; D-Galactose; Beta D-Galactose; D-Galactonate; Galactomannan(n=4 repeat units mannose, alpha-1,4 man); Galactomannan (n=600 repeat units mannose, alpha-1,4 man); Galactomannan(n=6 repeat units mannose, alpha-1,4 man); Galactitol; D-Gluconate; D-Glucuronate; D-Glutamate; Glycerol 3-phosphate; Glycine betaine; Glycerol 2-phosphate; Glycolate; Glycogen (n=1500 repeat units) (glc alpha 1,4/6 glc); Glycerol; Hydrogen peroxide; Guanine; Hydrogen sulfide; 3-hydroxycinnamic acid; L-Histidine; 4-Hydroxyphenylacetate; Hypoxanthine; Hexanoate (n-C6:0); Taurine; Isobutyrate; L-Isoleucine; Indole; Myo-Inositol; KDO(2)-lipid IV(A); Lactose; KDO(2)-lipid (A); Laminaribiose; Laminarin (n=30 repeat units, beta -1,3 glc); L-Lyxose; Maltoheptaose; Melibiose; Molybdate; Undecaprenyl diphosphate; Nitrous oxide; Nicotinate; NMN; Nitrite; N Ribosylnicotinamide C11H15N2O5; Nitrate; Nitric oxide; Octanoate (n-C8:0); Phenylacetaldehyde; Propanal; Propionate (n-C3:0); Phenylpropanoate; L-Prolinylglycine; Putrescine; Pyruvate; Quinate; Sulfate; L-Tyrosine; L-Valine; Spermidine; Urea; D-Ribose.

Boundary reactions, extracellular space, both ways: L-Rhamnose; Salmochelin-S2-Fe-III; Salmochelin-S4-Fe-III; Salmochelin-S4; Salmochelin-SX; D-Sorbitol; Sulfite; Sulfur; Sucrose; D-tartrate; Tetrathionate; Thymidine; Trimethylamine; Trimethylamine N-oxide; Toluene; Trehalose; Thiosulfate; Undecaprenyl phosphate; Xanthine; Xanthosine; Xylan (12 backbone units, 3 glcur side chain); Xylan (4 backbone units, 1 glcur side chain); Xylan (8 backbone units, 2 glcur side chain); D-Xylose; L-Xylulose.

Boundary reactions, cytosol, leaves the system: 2-Octaprenyl-6-hydroxyphenol; 4-Hydroxy-benzyl alcohol; 5'-deoxyribose; Bis-molybdopterin guanine dinucleotide; Heme O; Lipoate (protein bound); Siroheme.